beta-Lactam resistance - Yersinia kristensenii
KEGG pathway yki01501
Organism: Yersinia kristensenii (Prokaryotes > Bacteria > Enterobacteria > Yersinia)
Projected from a reference pathway through KEGG orthologs, so not all of it need apply to this organism.
Class: Human Diseases > Drug resistance: antimicrobial

[Interactions and regulation (reference wiring, genes placed by orthology)]
ompF activates beta-Lactam antibiotics.
beta-Lactam antibiotics inhibits mrcA, mrdA, ftsI/HRD70_08245 [ftsI] and the complex of acrB/HRD70_01160 [acrB] + acrA + tolC.
beta-Lactam antibiotics indirectly activates ampG and oppA group (oppA, oppB, oppC, oppF, HRD70_15115 [oppA], HRD70_16025 [oppA], HRD70_16005 [oppD]).
oppA group indirectly activates nagZ/HRD70_01695 [nagZ].
ampG indirectly activates nagZ/HRD70_01695 [nagZ].
HRD70_11875 [ompC] activates beta-Lactam antibiotics.
HRD70_14260 [ampC] inhibits beta-Lactam antibiotics.

[Genes]
ompF (HRD70_12685): porin OmpF [K09476]
HRD70_11875: porin OmpC [K09475]
ampG (HRD70_20950): muropeptide MFS transporter AmpG [K08218]
nagZ (HRD70_13440): beta-N-acetylhexosaminidase [K01207; EC 3.2.1.52]
HRD70_01695: glycoside hydrolase family 3 protein [K01207; EC 3.2.1.52]
HRD70_14260: beta-lactamase [K01467; EC 3.5.2.6]
HRD70_15115: oligopeptide ABC transporter substrate-binding protein OppA [K15580]
oppA (HRD70_16020): oligopeptide ABC transporter substrate-binding protein OppA [K15580]
HRD70_16025: oligopeptide ABC transporter substrate-binding protein OppA [K15580]
oppB (HRD70_16015): oligopeptide ABC transporter permease OppB [K15581]
oppC (HRD70_16010): oligopeptide ABC transporter permease OppC [K15582]
HRD70_16005: ABC transporter ATP-binding protein [K15583]
oppF (HRD70_16000): murein tripeptide/oligopeptide ABC transporter ATP binding protein OppF [K10823]
acrA (HRD70_20760): efflux RND transporter adaptor subunit AcrA [K03585]
acrB (HRD70_20765): efflux RND transporter permease AcrB [K18138]
HRD70_01160: efflux RND transporter permease subunit [K18138]
tolC (HRD70_01575): outer membrane channel protein TolC [K12340]
mrcA (HRD70_03355): peptidoglycan glycosyltransferase/peptidoglycan DD-transpeptidase MrcA [K05366; EC 2.4.99.28, 3.4.16.4]
mrdA (HRD70_20035): peptidoglycan DD-transpeptidase MrdA [K05515; EC 3.4.16.4]
HRD70_08245: peptidoglycan glycosyltransferase FtsI [K03587; EC 3.4.16.4]
ftsI (HRD70_13765): peptidoglycan glycosyltransferase FtsI [K03587; EC 3.4.16.4]
